One subsystem of EMBL GEMs Comamonas kerstersii 8943, a genome-scale metabolic model of Comamonas kerstersii 8943: 14 reactions and 16 genes.
The model file names no subsystems; reactions are grouped by the subsystem or pathway that their identifiers have in BiGG, VMH, KEGG or MetaCyc, so a group may be only a fragment of its pathway.

- Cys-Gly + H2O → L-Cysteine + Glycine in the cytosol. Alanyl aminopeptidase (cys-gly) (EC 3.4.13.18), encoded by pepN or B5M06_RS13990 or B5M06_RS15725.
- O-Acetyl-L-serine + Reduced thioredoxin + Thiosulfate ⇌ Acetate + L-Cysteine + H+ + Sulfite + Oxidized thioredoxin in the cytosol. Cysteine synthase  Thiosulfate (EC 2.5.1.47, 2.5.1.49, 4.2.99.8), encoded by cysK.
- L-Cysteine + H2O → Hydrogen sulfide + Ammonium + Pyruvate in the cytosol. Cysteine Desulfhydrase (EC 4.4.1.8), encoded by WP_054065801.1.
- O-Acetyl-L-serine + Hydrogen sulfide → Acetate + L-Cysteine + H+ in the cytosol. Cysteine synthase (EC 2.5.1.65), encoded by cysM or B5M06_RS11150 or cysK.
- L-Cysteine → L-Alanine + Sulfur in the cytosol. Cysteine desulfurase, encoded by B5M06_RS15725.
- O-Acetyl-L-serine + Hydrogen sulfide → Acetate + L-Cysteine in the cytosol. Cysteine synthase (EC 2.5.1.47, 2.5.1.65), encoded by cysK.
- ATP + GTP + H2O + Sulfate → Adenosine 5'-phosphosulfate + GDP + Phosphate + Diphosphate in the cytosol. Sulfate adenyltransferase (EC 2.7.7.4), encoded by tuf.
- Adenosine 5'-phosphosulfate + ATP → ADP + H+ + 3'-Phosphoadenylyl sulfate in the cytosol. Adenylyl-sulfate kinase (EC 2.7.1.25), encoded by B5M06_RS15895.
- 3'-Phosphoadenylyl sulfate + Reduced thioredoxin → 2 H+ + Adenosine 3',5'-bisphosphate + Sulfite + Oxidized thioredoxin in the cytosol. Phosphoadenylyl-sulfate reductase (thioredoxin) (EC 1.8.4.8), encoded by trxA or B5M06_RS14215 or trxC or (trxA and B5M06_RS14215) or (B5M06_RS14215 and trxC).
- H2O + Adenosine 3',5'-bisphosphate → AMP + Phosphate in the cytosol. 3',5'-bisphosphate nucleotidase (EC 3.1.3.7), no gene assigned.
- Glutaredoxin (reduced) + 3'-Phosphoadenylyl sulfate → Glutaredoxin (oxidized) + 2 H+ + Adenosine 3',5'-bisphosphate + Sulfite in the cytosol. Phosphoadenylyl-sulfate reductase (glutaredoxin) (EC 1.8.4.8), encoded by grxC or B5M06_RS14215 or grxD or (grxC and B5M06_RS14215) or (B5M06_RS14215 and grxD).
- Acetyl-CoA + L-Serine ⇌ O-Acetyl-L-serine + CoA in the cytosol. Serine O-acetyltransferase (EC 2.3.1.30), encoded by cysE.
- O-Acetyl-L-serine + Thiosulfate → Acetate + S-Sulfo-L-cysteine in the cytosol. O-acetyl-L-serine sulfhydrylase (EC 2.5.1.47), encoded by cysM or cysK or WP_080025164.1.
- 2 Reduced glutathione + S-Sulfo-L-cysteine → L-Cysteine + Oxidized glutathione + H+ + Sulfite in the cytosol. S-sulfo-L-cysteine sulfite lyase, no gene assigned.

Subsystem: Cysteine Metabolism